# Folate transport and metabolism - Hymenobacter busanensis
KEGG pathway hbn04981
Organism: Hymenobacter busanensis (Prokaryotes > Bacteria > Bacteroidota > Hymenobacter)
Projected from a reference pathway through KEGG orthologs, so not all of it need apply to this organism.
Only part of this genome's gene assignments is listed here.
Class: Organismal Systems > Digestive system

## Genes
GUY19_00580: dihydrofolate reductase [K00287; EC 1.5.1.3]
metH (GUY19_13680): methionine synthase [K00548; EC 2.1.1.13]
GUY19_02890: thymidylate synthase [K00560; EC 2.1.1.45]
GUY19_13595: glycine hydroxymethyltransferase [K00600; EC 2.1.2.1]
GUY19_12920: 5-formyltetrahydrofolate cyclo-ligase [K01934; EC 6.3.3.2]
